Serine biosynthesis in Thermosediminibacter oceani DSM 16646

Genome GCF_000144645.1 (Clostridia); 2 of 4 orthologous groups present.

- SerA, Phosphoglycerate dehydrogenase (COG0111; EC 1.1.1.95): TOCE_RS08960 (WP_013276536.1, 316 aa), TOCE_RS09550 (WP_013276648.1, 320 aa)
  (2R)-3-phosphoglycerate + NAD(+) = 3-phosphooxypyruvate + NADH + H(+)
- GlyA, Glycine/serine hydroxymethyltransferase (COG0112; EC 2.1.2.1): TOCE_RS10375 (WP_013276791.1, 414 aa)
  (6R)-5,10-methylene-5,6,7,8-tetrahydrofolate + glycine + H2O = (6S)-5,6,7,8-tetrahydrofolate + L-serine
Not found in this genome: SerC (COG1932), SerB (COG0560)
